# O-Antigen nucleotide sugar biosynthesis - Agrococcus sp. SGAir0287
KEGG pathway agg00541
Organism: Agrococcus sp. SGAir0287 (Prokaryotes > Bacteria > Actinomycetota > Agrococcus)
The steps and any description are KEGG's general ones. This genome's genes are matched to them by orthology.
Class: Metabolism > Glycan biosynthesis and metabolism

## UDP-L-FucNAc biosynthesis, UDP-GlcNAc => UDP-L-FucNAc (module M00923, complete in this genome)
1) UDP-N-acetyl-alpha-D-glucosamine => UDP-2-acetamido-2,6-dideoxy-beta-L-arabino-hexos-4-ulose. UDP-N-acetyl-alpha-D-glucosamine <=> UDP-2-acetamido-2,6-dideoxy-beta-L-arabino-hexos-4-ulose + H2O (R09697, EC 4.2.1.115). Catalysed by UDP-N-acetylglucosamine 4,6-dehydratase: C1N71_10850.
2) UDP-2-acetamido-2,6-dideoxy-beta-L-arabino-hexos-4-ulose <=> UDP-2-acetamido-2,6-dideoxy-beta-L-lyxo-4-hexulose (R12553, EC 1.1.1.367). Catalysed by UDP-2-acetamido-2,6-beta-L-arabino-hexul-4-ose reductase: C1N71_10855.
3) UDP-2-acetamido-2,6-dideoxy-beta-L-lyxo-4-hexulose => UDP-2-acetamido-2,6-dideoxy-beta-L-talose. UDP-2-acetamido-2,6-dideoxy-beta-L-lyxo-4-hexulose + NADPH + H+ <=> UDP-2-acetamido-2,6-dideoxy-beta-L-talose + NADP+ (R12552, EC 1.1.1.367). Catalysed by UDP-2-acetamido-2,6-beta-L-arabino-hexul-4-ose reductase: C1N71_10855.
4) UDP-2-acetamido-2,6-dideoxy-beta-L-talose <=> UDP-N-acetyl-beta-L-fucosamine (R10676, EC 5.1.3.28). Catalysed by UDP-N-acetyl-L-fucosamine synthase: C1N71_10860.

## dTDP-L-Rha biosynthesis, Glc-1P => dTDP-L-Rha (module M00793, partly present)
1) D-Glucose 1-phosphate => dTDP-glucose. dTTP + D-Glucose 1-phosphate <=> Diphosphate + dTDP-glucose (R02328, EC 2.7.7.24). Catalysed by glucose-1-phosphate thymidylyltransferase: rfbA (C1N71_03710).
2) dTDP-glucose => dTDP-4-oxo-6-deoxy-D-glucose. dTDP-glucose <=> dTDP-4-oxo-6-deoxy-D-glucose + H2O (R06513, EC 4.2.1.46). Catalysed by dTDP-glucose 4,6-dehydratase: rfbB (C1N71_03695).
3) dTDP-4-oxo-6-deoxy-D-glucose <=> dTDP-4-dehydro-beta-L-rhamnose (R06514, EC 5.1.3.13). Catalysed by dTDP-4-dehydrorhamnose 3,5-epimerase: C1N71_12075.
4) dTDP-4-dehydro-beta-L-rhamnose => dTDP-L-rhamnose. Reaction R02777. No gene is listed for this step.

## Further reactions
UDP-glucose => UDP-glucuronate. UDP-glucose + H2O + 2 NAD+ <=> UDP-glucuronate + 2 NADH + 2 H+ (R00286, EC 1.1.1.22). Catalysed by UDPglucose 6-dehydrogenase: C1N71_03645.
D-Mannose 1-phosphate <=> GDP-mannose. GTP + D-Mannose 1-phosphate <=> Diphosphate + GDP-mannose (R00885, EC 2.7.7.13). Catalysed by mannose-1-phosphate guanylyltransferase: C1N71_03460.
D-Glucose 1-phosphate <=> UDP-glucose. UTP + D-Glucose 1-phosphate <=> Diphosphate + UDP-glucose (R00289, EC 2.7.7.9). Catalysed by UTP--glucose-1-phosphate uridylyltransferase: galU (C1N71_10885).
N-Acetyl-alpha-D-glucosamine 1-phosphate => UDP-N-acetyl-alpha-D-glucosamine. UTP + N-Acetyl-alpha-D-glucosamine 1-phosphate <=> Diphosphate + UDP-N-acetyl-alpha-D-glucosamine (R00416, EC 2.7.7.23). Catalysed by bifunctional UDP-N-acetylglucosamine pyrophosphorylase / glucosamine-1-phosphate N-acetyltransferase: glmU (C1N71_03850).

## Modules complete in this genome
UDP-L-FucNAc biosynthesis, UDP-GlcNAc => UDP-L-FucNAc (M00923)
